Vibrio cholerae infection - Microtus oregoni (creeping vole)
KEGG pathway morg05110
Organism: Microtus oregoni (creeping vole) (Eukaryotes > Animals > Mammals > Rodents)
Derived from the reference map by orthology, which does not show that the pathway is active here.
Class: Human Diseases > Infectious disease: bacterial

[Interactions and regulation (reference wiring, genes placed by orthology)]
- Atp6v1a group (Atp6v1a, Atp6v1b1, Atp6v1b2, Atp6v1c1, Atp6v1d, Atp6v1e2, Atp6v1e1, Atp6v1f, Atp6v1g1, Atp6v1g2, Atp6v1g3, Atp6v0e2, Atp6v0e1, Atp6v0a1, Atp6v0a2, Tcirg1, Atp6v0a4, Atp6v0d1, Atp6v0d2, Atp6v1h, Atp6v0c, Atp6v0b, 121432453 [ATPeV1C], 121438877 [ATPeV1C], 121462527 [ATPeV1F], 121466308 [ATPeV1F], 121437018 [ATPeVS1], 121440273 [ATPeVS1]) activates H+ by phosphorylation.
- Ero1a activates Pdia4.
- Gnas/121440831 [GNAS] activates Adcy9/121439713 [ADCY3]/121439725 [ADCY3].
- Kcnq1 activates Potassium cation by phosphorylation.
- Kcnq1 activates Prkacb/Prkaca and Adcy9/121439713 [ADCY3]/121439725 [ADCY3] by phosphorylation via 3',5'-Cyclic AMP.
- Prkacb/Prkaca activates Adcy9/121439713 [ADCY3]/121439725 [ADCY3] by phosphorylation via 3',5'-Cyclic AMP.
- Prkacb/Prkaca activates Cftr by phosphorylation.
- Cftr activates Cl- by phosphorylation.
- Prkca activates Plcg1/Plcg2 by phosphorylation via Diacylglycerol.
- Prkca activates 121432295 [ACTB_G1] group (121432295 [ACTB_G1], 121444092 [ACTB_G1], 121444606 [ACTB_G1], 121445957 [ACTB_G1], 121464249 [ACTB_G1], 121464845 [ACTB_G1], 121465257 [ACTB_G1]) by phosphorylation.

[Genes]
- Plcg1 (121460138): 1-phosphatidylinositol 4,5-bisphosphate phosphodiesterase gamma-1 isoform X1 [K01116; EC 3.1.4.11]
- Atp6v1h (121451932): V-type proton ATPase subunit H isoform X1 [K02144]
- Atp6v1a (121461735): V-type proton ATPase catalytic subunit A [K02145; EC 7.1.2.2]
- Atp6v0d1 (121447285): V-type proton ATPase subunit d 1 [K02146]
- Atp6v0d2 (121451903): V-type proton ATPase subunit d 2 [K02146]
- Atp6v1b1 (121437613): V-type proton ATPase subunit B, kidney isoform [K02147]
- Atp6v1b2 (121463025): V-type proton ATPase subunit B, brain isoform [K02147]
- 121432453: V-type proton ATPase subunit C 2-like isoform X1 [K02148]
- Atp6v1c1 (121437629): V-type proton ATPase subunit C 1 [K02148]
- 121438877: V-type proton ATPase subunit C 2 isoform X1 [K02148]
- Atp6v1d (121452271): V-type proton ATPase subunit D [K02149]
- Atp6v1e2 (121433102): V-type proton ATPase subunit E 2 [K02150]
- Atp6v1e1 (121441885): V-type proton ATPase subunit E 1 [K02150]
- 121462527: V-type proton ATPase subunit F-like [K02151]
- Atp6v1f (121463218): V-type proton ATPase subunit F [K02151]
- 121466308: V-type proton ATPase subunit F-like [K02151]
- Atp6v1g1 (121433871): V-type proton ATPase subunit G 1 [K02152]
- Atp6v1g2 (121435331): V-type proton ATPase subunit G 2 [K02152]
- Atp6v1g3 (121446616): V-type proton ATPase subunit G 3 [K02152]
- Atp6v0e2 (121439903): V-type proton ATPase subunit e 2 [K02153]
- Atp6v0e1 (121464043): V-type proton ATPase subunit e 1 [K02153]
- Atp6v0a1 (121442434): V-type proton ATPase 116 kDa subunit a1 isoform X1 [K02154]
- Atp6v0a2 (121445860): V-type proton ATPase 116 kDa subunit a2 [K02154]
- Tcirg1 (121453994): V-type proton ATPase 116 kDa subunit a3 isoform X1 [K02154]
- Atp6v0a4 (121463344): V-type proton ATPase 116 kDa subunit a isoform X1 [K02154]
- Atp6v0c (121463567): V-type proton ATPase 16 kDa proteolipid subunit [K02155]
- Prkca (121436286): protein kinase C alpha type [K02677; EC 2.7.11.13]
- Atp6v0b (121448334): V-type proton ATPase 21 kDa proteolipid subunit [K03661]
- 121437018: V-type proton ATPase subunit S1-like [K03662]
- 121440273: V-type proton ATPase subunit S1 [K03662]
- Prkacb (121451033): cAMP-dependent protein kinase catalytic subunit beta isoform X1 [K04345; EC 2.7.11.11]
- Prkaca (121455756): cAMP-dependent protein kinase catalytic subunit alpha [K04345; EC 2.7.11.11]
- Gnas (121440830): guanine nucleotide-binding protein G(s) subunit alpha isoforms XLas isoform X1 [K04632]
- 121440831: neuroendocrine secretory protein 55-like [K04632]
- Kcnq1 (121457524): potassium voltage-gated channel KQT-like subfamily member 1 [K04926]
- Cftr (121463441): cystic fibrosis transmembrane conductance regulator [K05031; EC 5.6.1.6]
- 121432295: actin, cytoplasmic 1-like [K05692]
- 121444092: actin, cytoplasmic 2 [K05692]
- 121444606: actin, cytoplasmic 2 [K05692]
- 121445957: actin, cytoplasmic 1 [K05692]
- 121464249: actin, cytoplasmic 1-like [K05692]
- 121464845: actin, cytoplasmic 1 [K05692]
- 121465257: actin, cytoplasmic 2-like [K05692]
- Tjp1 (121449634): tight junction protein 1 [K05701]
- Plcg2 (121447066): 1-phosphatidylinositol 4,5-bisphosphate phosphodiesterase gamma-2 [K05859; EC 3.1.4.11]
- Tjp2 (121453838): tight junction protein 2 [K06098]
- 121446428: protein transport protein Sec61 subunit gamma [K07342]
- 121447596: protein transport protein Sec61 subunit gamma-like [K07342]
- 121451079: protein transport protein Sec61 subunit gamma-like [K07342]
- 121451933: protein transport protein Sec61 subunit gamma [K07342]
- 121458509: protein transport protein Sec61 subunit gamma [K07342]
- Sec61g (121459552): protein transport protein Sec61 subunit gamma [K07342]
- 121436311: ADP-ribosylation factor 2 [K07937]
- Arf1 (121456128): ADP-ribosylation factor 1 [K07937]
- 121439713: adenylate cyclase 3 [K08043; EC 4.6.1.1]
- 121439725: adenylate cyclase 3 [K08043; EC 4.6.1.1]
- Adcy9 (121463621): adenylate cyclase type 9 isoform X1 [K08049; EC 4.6.1.1]
- Sec61b (121458471): protein transport protein Sec61 subunit beta [K09481]
- Pdia4 (121440060): protein disulfide-isomerase A4 isoform X1 [K09582; EC 5.3.4.1]
- 121434151: ER lumen protein-retaining receptor 1-like [K10949]
- Kdelr1 (121449945): ER lumen protein-retaining receptor 1 [K10949]
- 121455835: ER lumen protein-retaining receptor 1-like [K10949]
- Kdelr3 (121461036): ER lumen protein-retaining receptor 3 [K10949]
- Kdelr2 (121465137): ER lumen protein-retaining receptor 2 [K10949]
- Ero1a (121434947): ERO1-like protein alpha [K10950; EC 1.8.4.-]
- Sec61a2 (121432706): protein transport protein Sec61 subunit alpha isoform X1 [K10956]
- Sec61a1 (121439041): protein transport protein Sec61 subunit alpha [K10956]
